Fatty acid beta-oxidation in Desulfobacula phenolica

Class: Lipid metabolism. Proteins placed by automatic annotation (unreviewed entries).

Member: 3-hydroxyacyl-CoA dehydrogenase (EC 1.1.1.35). Genes: SAMN04487931_113119 (A0A1H2JNH4)
  a (3S)-3-hydroxyacyl-CoA + NAD(+) = a 3-oxoacyl-CoA + NADH + H(+) [RHEA:22432]
